A KEGG organism pathway
Organism: Chromobacterium sp. ATCC 53434 (Prokaryotes > Bacteria > Betaproteobacteria > Chromobacterium)
Derived from the reference map by orthology, which does not show that the pathway is active here.

Reactions:
* 3-Chloro-2-methyldienelactone => 3-Chloro-2-methylmaleylacetate. 3-Chloro-2-methyldienelactone + H2O <=> 3-Chloro-2-methylmaleylacetate (R09220, EC 3.1.1.45). Catalysed by carboxymethylenebutenolidase: CXB49_05445.
* 2-Chloro-5-methyl-cis-dienelactone => 2-Chloro-5-methylmaleylacetate. 2-Chloro-5-methyl-cis-dienelactone + H2O <=> 2-Chloro-5-methylmaleylacetate (R09222, EC 3.1.1.45). Catalysed by carboxymethylenebutenolidase: CXB49_05445.
* 2-Chloro-5-methylmaleylacetate => 5-Methylmaleylacetate. 2-Chloro-5-methylmaleylacetate + NADH + H+ <=> 5-Methylmaleylacetate + NAD+ + Hydrochloric acid (R09223, EC 1.3.1.32). Catalysed by maleylacetate reductase: CXB49_05330.
* 5-Methylmaleylacetate => 2-Methyl-3-oxoadipate. 5-Methylmaleylacetate + NADH + H+ <=> 2-Methyl-3-oxoadipate + NAD+ (R09224, EC 1.3.1.32). Catalysed by maleylacetate reductase: CXB49_05330.

The pathway described above: Toluene degradation - Chromobacterium sp. ATCC 53434
KEGG pathway chro00623
Class: Metabolism > Xenobiotics biodegradation and metabolism
